XMP biosynthesis via salvage pathway in Pseudochelatococcus contaminans

Class: Purine metabolism. Proteins placed by automatic annotation (unreviewed entries).

Sub-pathway: XMP from xanthine
Step 1 of 1: xanthine phosphoribosyltransferase (EC 2.4.2.22); hypoxanthine phosphoribosyltransferase (EC 2.4.2.8). Genes: gpt (FHS81_000030, A0A7W5Z1C1)
  XMP + diphosphate = xanthine + 5-phospho-alpha-D-ribose 1-diphosphate [RHEA:10800]
  GMP + diphosphate = guanine + 5-phospho-alpha-D-ribose 1-diphosphate [RHEA:25424]
  IMP + diphosphate = hypoxanthine + 5-phospho-alpha-D-ribose 1-diphosphate [RHEA:17973]
